Organism: Gulbenkiania mobilis. Proteins placed by automatic annotation (unreviewed entries).

Sub-pathway: L-homoserine from L-aspartate
Step 1 of 3: aspartate kinase (EC 2.7.2.4). Genes: Ga0061063_2274 (A0A0K6H2T3)
  L-aspartate + ATP = 4-phospho-L-aspartate + ADP [RHEA:23776]
Step 2 of 3: aspartate-semialdehyde dehydrogenase (EC 1.2.1.11). Genes: asd (Ga0061063_1327, A0A0K6GVE5)
  L-aspartate 4-semialdehyde + phosphate + NADP(+) = 4-phospho-L-aspartate + NADPH + H(+) [RHEA:24284]

Sub-pathway: O-succinyl-L-homoserine from L-homoserine
Step 1 of 1: homoserine O-succinyltransferase (EC 2.3.1.46). Genes: metXS (Ga0061063_0698, A0A0K6GTJ9)
  L-homoserine + succinyl-CoA = O-succinyl-L-homoserine + CoA [RHEA:22008]

Sub-pathway: L-homocysteine from O-succinyl-L-homoserine
Step 1 of 1. Genes: metZ (Ga0061063_1390, A0A0K6GVC8)
  O-succinyl-L-homoserine + hydrogen sulfide = L-homocysteine + succinate [RHEA:27826]

Sub-pathway: L-methionine from L-homocysteine (MetE route)
Step 1 of 1: 5-methyltetrahydropteroyltriglutamate--homocysteine S-methyltransferase (EC 2.1.1.14). Genes: metE (Ga0061063_0399, A0A0K6GSE7)
  5-methyltetrahydropteroyltri-L-glutamate + L-homocysteine = tetrahydropteroyltri-L-glutamate + L-methionine [RHEA:21196]

Sub-pathway: L-methionine from L-homocysteine (MetH route)
Step 1 of 1: methionine synthase (EC 2.1.1.13). Genes: Ga0061063_1641 (A0A0K6GXK7)
  (6S)-5-methyl-5,6,7,8-tetrahydrofolate + L-homocysteine = (6S)-5,6,7,8-tetrahydrofolate + L-methionine [RHEA:11172]

Not placed at a step:
Other members. Genes: Ga0061063_2301 (A0A0K6H2T8)

Pathway: L-methionine biosynthesis via de novo pathway (amino-acid biosynthesis) in Gulbenkiania mobilis.
